Fatty acid beta-oxidation in Desulfosarcina ovata subsp. ovata

Class: Lipid metabolism. Proteins placed by automatic annotation (unreviewed entries).

Member: 3-hydroxyacyl-CoA dehydrogenase (EC 1.1.1.35). Genes: DSCOOX_39730 (A0A5K8ADM1)
  a (3S)-3-hydroxyacyl-CoA + NAD(+) = a 3-oxoacyl-CoA + NADH + H(+) [RHEA:22432]
Other members. Genes: DSCOOX_53630 (A0A5K8AHK8)
